A KEGG organism pathway
Organism: Citrobacter youngae (Prokaryotes > Bacteria > Enterobacteria > Citrobacter)
Derived from the reference map by orthology, which does not show that the pathway is active here.

## Reactions
* Links L-Aspartate 4-semialdehyde and L-2,4-Diaminobutanoate. L-Glutamate + L-Aspartate 4-semialdehyde <=> 2-Oxoglutarate + L-2,4-Diaminobutanoate (R06977, EC 2.6.1.76). Catalysed by diaminobutyrate-2-oxoglutarate transaminase: CD187_10540.
* Links L-2,4-Diaminobutanoate and 1,3-Diaminopropane. L-2,4-Diaminobutanoate <=> 1,3-Diaminopropane + CO2 (R07650, EC 4.1.1.86). Catalysed by L-2,4-diaminobutyrate decarboxylase: CD187_10545.

Name of this pathway: Biosynthesis of various siderophores - Citrobacter youngae
KEGG pathway cyo00975
Class: Metabolism > Biosynthesis of other secondary metabolites
